Pathway: Galactose metabolism - Methanocaldococcus infernus
KEGG pathway mif00052
Organism: Methanocaldococcus infernus (Prokaryotes > Archaea > Methanobacteriota > Methanocaldococcus)
Projected from a reference pathway through KEGG orthologs, so not all of it need apply to this organism.
Class: Metabolism > Carbohydrate metabolism

## UDP-Galf biosynthesis, UDP-Glc => UDP-Galf (module M01004, complete in this genome)
(1) UDP-glucose <=> UDP-alpha-D-galactose (R00291, EC 5.1.3.2). Catalysed by UDP-glucose 4-epimerase: Metin_0128.
(2) UDP-alpha-D-galactose <=> UDP-alpha-D-galactofuranose (R00505, EC 5.4.99.9). Catalysed by UDP-galactopyranose mutase: Metin_0221, Metin_1467.

## Further reactions
D-Glucose 1-phosphate <=> UDP-glucose. UTP + D-Glucose 1-phosphate <=> Diphosphate + UDP-glucose (R00289, EC 2.7.7.9). Catalysed by UTP--glucose-1-phosphate uridylyltransferase: Metin_0902.

## Modules complete in this genome
UDP-Galf biosynthesis, UDP-Glc => UDP-Galf (M01004)
